Type V secretion system in Entomomonas asaccharolytica F2A

Genome GCF_016653615.1 (Gammaproteobacteria); 2 of 4 orthologous groups present.

- TamB, Autotransporter translocation and assembly protein TamB (COG2911): JHT90_RS05465 (WP_201095018.1, 1240 aa)
- Hia, Type Vc autotransporter adhesin, Ata/Hia family (COG5295): JHT90_RS06240 (WP_201095282.1, 337 aa), JHT90_RS06245 (WP_201095284.1, 328 aa)
Not found in this genome: FhaC (COG2831), EstA (COG5571)
